IMP biosynthesis via salvage pathway in Rubripirellula amarantea

Class: Purine metabolism. Proteins placed by automatic annotation (unreviewed entries).

Sub-pathway: IMP from hypoxanthine
Step 1 of 1: hypoxanthine phosphoribosyltransferase (EC 2.4.2.8). Genes: hpt (Pla22_34360, A0A5C5WL35)
  GMP + diphosphate = guanine + 5-phospho-alpha-D-ribose 1-diphosphate [RHEA:25424]
  IMP + diphosphate = hypoxanthine + 5-phospho-alpha-D-ribose 1-diphosphate [RHEA:17973]
